Organism: Marmoricola solisilvae YR1, genome GCF_031656915.1 (Actinomycetota); 33 of 33 orthologous groups of one pathway present.

- RplA, Ribosomal protein L1 (COG0081): Q9R13_RS10540 (WP_310961133.1, 237 aa)
- RplB, Ribosomal protein L2 (COG0090): Q9R13_RS10375 (WP_310961086.1, 277 aa)
- RplC, Ribosomal protein L3 (COG0087): Q9R13_RS10390 (WP_310961089.1, 222 aa)
- RplD, Ribosomal protein L4 (COG0088): Q9R13_RS10385 (WP_310961088.1, 300 aa)
- RplE, Ribosomal protein L5 (COG0094): Q9R13_RS10330 (WP_310961075.1, 192 aa)
- RplF, Ribosomal protein L6P/L9E (COG0097): Q9R13_RS10315 (WP_310961072.1, 180 aa)
- RplI, Ribosomal protein L9 (COG0359): Q9R13_RS14045 (WP_310961794.1, 149 aa)
- RplJ, Ribosomal protein L10 (COG0244): Q9R13_RS10535 (WP_310961132.1, 224 aa)
- RplK, Ribosomal protein L11 (COG0080): Q9R13_RS10545 (WP_310961135.1, 142 aa)
- RplL, Ribosomal protein L7/L12 (COG0222): Q9R13_RS10530 (WP_310961131.1, 130 aa)
- RplM, Ribosomal protein L13 (COG0102): Q9R13_RS10105 (WP_310965004.1, 147 aa)
- RplN, Ribosomal protein L14 (COG0093): Q9R13_RS10340 (WP_310961077.1, 122 aa)
- RplO, Ribosomal protein L15 (COG0200): Q9R13_RS10295 (WP_310961069.1, 146 aa)
- RplP, Ribosomal protein L16/L10AE (COG0197): Q9R13_RS10355 (WP_310961079.1, 139 aa)
- RplQ, Ribosomal protein L17 (COG0203): Q9R13_RS10245 (WP_310961048.1, 225 aa)
- RplR, Ribosomal protein L18 (COG0256): Q9R13_RS10310 (WP_310965071.1, 127 aa)
- RplS, Ribosomal protein L19 (COG0335): Q9R13_RS19625 (WP_310962862.1, 116 aa)
- RplT, Ribosomal protein L20 (COG0292): Q9R13_RS01780 (WP_310963329.1, 127 aa)
- RplU, Ribosomal protein L21 (COG0261): Q9R13_RS06275 (WP_310964209.1, 100 aa)
- RplV, Ribosomal protein L22 (COG0091): Q9R13_RS10365 (WP_310961082.1, 137 aa)
- RplW, Ribosomal protein L23 (COG0089): Q9R13_RS10380 (WP_310961087.1, 99 aa)
- RplX, Ribosomal protein L24 (COG0198): Q9R13_RS10335 (WP_310961076.1, 121 aa)
- RplY, Ribosomal protein L25 (general stress protein Ctc) (COG1825): Q9R13_RS08535 (WP_310964674.1, 224 aa)
- RpmA, Ribosomal protein L27 (COG0211): Q9R13_RS06270 (WP_310964208.1, 84 aa)
- RpmB, Ribosomal protein L28 (COG0227): Q9R13_RS19465 (WP_297748408.1, 61 aa)
- RpmC, Ribosomal protein L29 (COG0255): Q9R13_RS10350 (WP_310965072.1, 83 aa)
- RpmD, Ribosomal protein L30/L7E (COG1841): Q9R13_RS10300 (WP_310961070.1, 65 aa)
- RpmE, Ribosomal protein L31 (COG0254): Q9R13_RS18575 (WP_310962655.1, 80 aa)
- RpmF, Ribosomal protein L32 (COG0333): Q9R13_RS19500 (WP_310962835.1, 61 aa)
- RpmG, Ribosomal protein L33 (COG0267): Q9R13_RS10600 (WP_114775720.1, 56 aa)
- RpmH, Ribosomal protein L34 (COG0230): Q9R13_RS13870 (WP_310961761.1, 45 aa)
- RpmI, Ribosomal protein L35 (COG0291): Q9R13_RS01775 (WP_310963327.1, 64 aa)
- RpmJ, Ribosomal protein L36 (COG0257): Q9R13_RS10270 (WP_004008316.1, 37 aa)

Pathway or system: Ribosome 50S subunit.
